Organism: Humulus lupulus
Source: HopCyc enzyme list, placed on PMN pathways by enzyme name (computationally predicted pathway/genome database)

Steps:
1. 3-phospho-D-glycerate + NAD+ <=> H+ + 3-phosphooxypyruvate + NADH (EC 1.1.1.95)
   enzyme: D-3-phosphoglycerate dehydrogenase, encoded by 002571F.G10, 002036F.G4, 002377F.G17, 000069F.G132
2. L-glutamate + 3-phosphooxypyruvate <=> O-phospho-L-serine + 2-oxoglutarate (EC 2.6.1.52)
   enzyme: 3-phosphoserine aminotransferase, encoded by 006700F.G7
3. O-phospho-L-serine + H2O => L-serine + phosphate (EC 3.1.3.3; location: periplasm (sensu Gram-negative Bacteria), cytosol)
   no enzyme is linked to this step in the database

Genes (5): 002571F.G10, 002036F.G4, 002377F.G17, 000069F.G132, 006700F.G7

This is the pathway L-serine biosynthesis I

Identifier: SERSYN-PWY
Pathway class: L-serine Biosynthesis
Linked pathways: 3-phospho-D-glycerate -> glycolysis I (from glucose 6-phosphate); L-serine -> L-tryptophan biosynthesis -> glycine biosynthesis I -> L-cysteine biosynthesis I; 3-phospho-D-glycerate -> Glycolysis
Evidence in the reference record: experimental

Summary (from the reference record of this pathway):
Serine biosynthesis in plants proceeds by two pathways, the so called phosphorylated pathway and the glycolate pathway. In the phosphorylated pathway (depicted here), serine is derived from 3-phosphoglycerate, an intermediate of glycolysis. This pathway also operates in bacteria, yeast, and animals. In the glycolate pathway, which is part of photorespiration (photorespiration), serine is derived from glycolate via glycine. The glycolate pathway dominates in the photosynthetic tissues. Most of the serine produced in this pathway continues with the photorespiration pathway and is returned to Calvin cycle via hydroxypyruvate and glycerate. The phosphorylated pathway is thought to contribute to serine biosynthesis in the dark and in non-photosynthetic tissues. Genes of the phosphorylated pathway are upregulated by high salinity, flood and cold. It indicates that the phosphorylated pathway is also important in supplying serine under environmental stresses.
